Threonine biosynthesis in Maridesulfovibrio salexigens DSM 2638

Genome GCF_000023445.1 (Thermodesulfobacteriota); 2 of 3 orthologous groups present.

- SrkA, Homoserine kinase (COG2334; EC 2.7.1.39): DESAL_RS01290 (WP_012765846.1, 302 aa)
- ThrC, Threonine synthase (COG0498; EC 4.2.3.1): DESAL_RS10180 (WP_015851905.1, 483 aa)
Not found in this genome: ThrB (COG0083)
